Organism: Homo sapiens
Evidence: text mining, prediction, high-throughput screens or automatic expansion of pathway diagrams; not curated as such by hand

Text-mined or predicted regulation:
1. TP53 (Cellular tumor antigen p53) regulates transcription of [this gene product] [PAZAR, DoRothEA confidence D; PMID 21394211]
2. Transcription factors without a cited paper, each regulates transcription of [this gene product]: CTCF, EGR1, ESR1, ETS1, FOXA1, GATA3, HNF4A, MITF, TFAP2C [PAZAR, DoRothEA confidence D]; EBF1 [ENCODE-distal, ENCODE-proximal]; EP300, MEF2A, SP1, SPI1, TCF12 [ENCODE-distal]; MYB, STAT5A, TBX21, TCF7, ZBED1, ZZZ3 [ReMap, DoRothEA confidence D]; RAD21, STAT3 [ENCODE-proximal]; RUNX1 [ARACNe-GTEx, HOCOMOCO, JASPAR, PAZAR, DoRothEA confidence B]; VDR [ARACNe-GTEx, PAZAR, DoRothEA confidence D]

Target: CHI3L2
Identifier: Q15782
Protein name: Chitinase-3-like protein 2